Folate Metabolism in Thiohalomonas denitrificans HLD2
Subsystem of EMBL GEMs Thiohalomonas denitrificans HLD2, a genome-scale metabolic model of Thiohalomonas denitrificans HLD2. It holds 10 reactions and 8 genes.
The model file names no subsystems; reactions are grouped by the subsystem or pathway that their identifiers have in BiGG, VMH, KEGG or MetaCyc, so a group may be only a fragment of its pathway.

- Glycolaldehyde + H2O + Nicotinamide adenine dinucleotide → Glycolate + 2 H+ + Nicotinamide adenine dinucleotide - reduced in the cytosol. Glycolaldehyde dehydrogenase (EC 1.2.1.21), no gene assigned.
- ATP + 2 Amino 4 hydroxy 6 hydroxymethyl 7 8 dihydropteridine → AMP + H+ + 2 Amino 4 hydroxy 6 hydroxymethyl 7 8 dihydropteridine diphosphate in the cytosol. 2-amino-4-hydroxy-6-hydroxymethyldihydropteridine diphosphokinase, encoded by WP_092992794.1 or WP_092993596.1.
- 4-Aminobenzoate + 2 Amino 4 hydroxy 6 hydroxymethyl 7 8 dihydropteridine diphosphate → Dihydropteroate + Diphosphate in the cytosol. Dihydropteroate synthase (EC 2.5.1.15), encoded by WP_092991646.1.
- 5,10-Methylenetetrahydrofolate + Nicotinamide adenine dinucleotide phosphate ⇌ 5,10-Methenyltetrahydrofolate + Nicotinamide adenine dinucleotide phosphate - reduced in the cytosol. Methylenetetrahydrofolate dehydrogenase (NADP) (EC 1.5.1.5), encoded by WP_092997690.1.
- H2O + 5,10-Methenyltetrahydrofolate ⇌ 10-Formyltetrahydrofolate + H+ in the cytosol. Methenyltetrahydrofolate cyclohydrolase (EC 3.5.4.9), encoded by WP_092997690.1.
- H2O + 5,10-Methenyltetrahydrofolate → 5-Formyltetrahydrofolate + H+ in the cytosol. Tetrahydrofolate aminomethyltransferase (EC 2.1.2.10), encoded by WP_092993553.1.
- 5-Formyltetrahydrofolate + H+ → H2O + 5,10-Methenyltetrahydrofolate in the cytosol. Aminomethyltransferase (EC 2.1.2.10), encoded by WP_092996354.1.
- 2 H+ + 5,10-Methylenetetrahydrofolate + Nicotinamide adenine dinucleotide phosphate - reduced → 5-Methyltetrahydrofolate + Nicotinamide adenine dinucleotide phosphate in the cytosol. 5 10 methylenetetrahydrofolatereductase  NADPH (EC 1.5.1.20), encoded by WP_092996791.1.
- 7,8-Dihydrofolate + Nicotinamide adenine dinucleotide phosphate ⇌ Nicotinamide adenine dinucleotide phosphate - reduced + Folate in the cytosol. Dihydrofolate reductase, encoded by WP_092995323.1.
- Nicotinamide adenine dinucleotide phosphate - reduced + Folate → 7,8-Dihydrofolate + Nicotinamide adenine dinucleotide phosphate in the cytosol. Folate reductase (EC 1.5.1.3), no gene assigned.